Organism: Legionella busanensis. Proteins placed by automatic annotation (unreviewed entries).

Sub-pathway: L-histidine from 5-phospho-alpha-D-ribose 1-diphosphate
Step 1 of 9: ATP phosphoribosyltransferase (EC 2.4.2.17). Genes: hisG (NCTC13316_01949, A0A378JPF5)
  1-(5-phospho-beta-D-ribosyl)-ATP + diphosphate = 5-phospho-alpha-D-ribose 1-diphosphate + ATP [RHEA:18473]
Step 3 of 9: phosphoribosyl-AMP cyclohydrolase (EC 3.5.4.19); phosphoribosyl-ATP diphosphatase (EC 3.6.1.31). Genes: hisI (NCTC13316_01956, A0A378JLB0)
  1-(5-phospho-beta-D-ribosyl)-5'-AMP + H2O = 1-(5-phospho-beta-D-ribosyl)-5-[(5-phospho-beta-D-ribosylamino)methylideneamino]imidazole-4-carboxamide [RHEA:20049]
  1-(5-phospho-beta-D-ribosyl)-ATP + H2O = 1-(5-phospho-beta-D-ribosyl)-5'-AMP + diphosphate + H(+) [RHEA:22828]
Step 4 of 9: 1-(5-phosphoribosyl)-5-[(5-phosphoribosylamino)methylideneamino]imidazole-4-carboxamide isomerase (EC 5.3.1.16). Genes: hisA (NCTC13316_01954, A0A378JKU1)
  1-(5-phospho-beta-D-ribosyl)-5-[(5-phospho-beta-D-ribosylamino)methylideneamino]imidazole-4-carboxamide = 5-[(5-phospho-1-deoxy-D-ribulos-1-ylimino)methylamino]-1-(5-phospho-beta-D-ribosyl)imidazole-4-carboxamide [RHEA:15469]
Step 5 of 9: imidazole glycerol-phosphate synthase (EC 4.3.2.10). Genes: hisF (NCTC13316_01955, A0A378JKJ7)
  5-[(5-phospho-1-deoxy-D-ribulos-1-ylimino)methylamino]-1-(5-phospho-beta-D-ribosyl)imidazole-4-carboxamide + L-glutamine = D-erythro-1-(imidazol-4-yl)glycerol 3-phosphate + 5-amino-1-(5-phospho-beta-D-ribosyl)imidazole-4-carboxamide + L-glutamate + H(+) [RHEA:24793]
Step 5 of 9: imidazole glycerol-phosphate synthase (EC 4.3.2.10); glutaminase (EC 3.5.1.2). Genes: hisH (NCTC13316_01953, A0A378JKY6)
  5-[(5-phospho-1-deoxy-D-ribulos-1-ylimino)methylamino]-1-(5-phospho-beta-D-ribosyl)imidazole-4-carboxamide + L-glutamine = D-erythro-1-(imidazol-4-yl)glycerol 3-phosphate + 5-amino-1-(5-phospho-beta-D-ribosyl)imidazole-4-carboxamide + L-glutamate + H(+) [RHEA:24793]
  L-glutamine + H2O = L-glutamate + NH4(+) [RHEA:15889]
Step 6 of 9: imidazoleglycerol-phosphate dehydratase (EC 4.2.1.19); histidinol-phosphatase (EC 3.1.3.15). Genes: hisB (NCTC13316_01952, A0A378JNI2)
  D-erythro-1-(imidazol-4-yl)glycerol 3-phosphate = 3-(imidazol-4-yl)-2-oxopropyl phosphate + H2O [RHEA:11040]
  L-histidinol phosphate + H2O = L-histidinol + phosphate [RHEA:14465]
Step 7 of 9: histidinol-phosphate transaminase (EC 2.6.1.9). Genes: hisC-2 (NCTC13316_00816, A0A378JKI1), hisC (NCTC13316_01951, A0A378JUG6)
  L-histidinol phosphate + 2-oxoglutarate = 3-(imidazol-4-yl)-2-oxopropyl phosphate + L-glutamate [RHEA:23744]
Step 9 of 9: histidinol dehydrogenase (EC 1.1.1.23). Genes: hisD (NCTC13316_01950, A0A378JM87)
  L-histidinol + 2 NAD(+) + H2O = L-histidine + 2 NADH + 3 H(+) [RHEA:20641]

Pathway: L-histidine biosynthesis (amino-acid biosynthesis) in Legionella busanensis.
